Clusters of the STRING functional association network
Organism: Methanococcus vannielii SB
Each line gives the genes, then the name.

ABR54281.1, ABR54304.1, ABR54305.1, ABR54380.1, ABR54685.1, ABR54834.1, ABR54835.1, ABR54836.1, ABR54837.1, ABR54838.1, ABR54839.1, ABR54840.1, ABR54841.1, ABR54842.1 -> Mixed, incl. Ferredoxin hydrogenase complex, and NADH dehydrogenase
ABR54281.1, ABR54304.1, ABR54685.1, ABR54839.1, ABR54841.1, ABR54842.1 -> Mixed, incl. Proton-conducting membrane transporter, and Ubiquinone
ABR54834.1, ABR54835.1, ABR54836.1, ABR54837.1, ABR54838.1, ABR54840.1 -> Mixed, incl. NADH dehydrogenase, and Ferredoxin hydrogenase complex
ABR55060.1, ABR55061.1, ABR55340.1, cmk, ABR55417.1 -> Mixed, incl. Rotamase, and Queuosine biosynthesis protein QueC
ABR54362.1, ABR54407.1, ABR54408.1, ABR54440.1, ABR54547.1, pgk2, ABR54739.1, ABR54894.1, ABR55044.1, ABR55064.1, ABR55179.1, ABR55180.1, ABR55181.1, ABR55182.1, ABR55183.1, ABR55197.1, hypA, ABR55296.1 -> Mixed, incl. Protein maturation, and ATPase complex
ABR54362.1, ABR54894.1, ABR55064.1, ABR55179.1, ABR55180.1, ABR55181.1, ABR55182.1, ABR55296.1 -> Mixed, incl. Coenzyme M metabolic process, and Putative Fe-S cluster
ABR54547.1, ABR54739.1, ABR55044.1, ABR55183.1, ABR55197.1, hypA -> ATPase complex, and Protein maturation
ABR53916.1, ABR53922.1, ABR53923.1, ABR53925.1, ABR53980.1, ABR54058.1, ABR54059.1, ABR54060.1, ABR54061.1, ABR54063.1, ABR54064.1, ABR54065.1, ABR54066.1, ABR54359.1, ABR54363.1, ABR54364.1, ABR54365.1, ABR54379.1, ABR54383.1, ABR54384.1, ABR54385.1, ABR54386.1, ABR54387.1, ABR54388.1, ABR54389.1, ABR54390.1, ABR54391.1, ABR54392.1, ABR54393.1, ABR54394.1, ABR54395.1, ABR54396.1, ABR54691.1, ABR55329.1, ABR55330.1, ABR55331.1, ABR55381.1, ABR55457.1, ABR55488.1, ABR55489.1 -> Mixed, incl. Flavoprotein-like superfamily, and Ferritin-like diiron domain
ABR53916.1, ABR53922.1, ABR53923.1, ABR53925.1, ABR53980.1, ABR54359.1, ABR54363.1, ABR54364.1, ABR54365.1, ABR54379.1, ABR54383.1, ABR54384.1, ABR54385.1, ABR54386.1, ABR54387.1, ABR54388.1, ABR54389.1, ABR54390.1, ABR54391.1, ABR54392.1, ABR54393.1, ABR54394.1, ABR54395.1, ABR54396.1, ABR54691.1, ABR55329.1, ABR55330.1, ABR55331.1, ABR55381.1, ABR55457.1, ABR55488.1, ABR55489.1 -> Mixed, incl. Flavoprotein-like superfamily, and Ferritin-like diiron domain
ABR53916.1, ABR54383.1, ABR54384.1, ABR54385.1, ABR54386.1, ABR54387.1, ABR54388.1, ABR54389.1, ABR54390.1, ABR54391.1, ABR54392.1, ABR54393.1, ABR54394.1, ABR54395.1, ABR54396.1, ABR55457.1 -> Mixed, incl. Heavy-metal-associated domain, and Ferritin-like diiron domain
ABR54383.1, ABR54384.1, ABR54385.1, ABR54386.1, ABR54387.1, ABR54388.1 -> Mixed, incl. DsrEFH-like, and Ferric iron binding
ABR54391.1, ABR54392.1, ABR54393.1, ABR54394.1, ABR54395.1, ABR54396.1 -> Mixed, incl. Heavy-metal-associated domain, and Phosphopantothenoylcysteine decarboxylase complex
ABR53922.1, ABR53923.1, ABR53925.1, ABR53980.1, ABR54359.1, ABR54691.1, ABR55329.1, ABR55330.1, ABR55331.1, ABR55381.1, ABR55488.1, ABR55489.1 -> Mixed, incl. NADPH-dependent FMN reductase, and Protease
ABR53922.1, ABR53923.1, ABR53980.1, ABR55381.1, ABR55488.1, ABR55489.1 -> Mixed, incl. PAC2 family, and FMN-binding split barrel
ABR53925.1, ABR54359.1, ABR55329.1, ABR55330.1, ABR55331.1 -> Mixed, incl. Peptidase M50, and NADPH-dependent FMN reductase
ABR54441.1, ABR54539.1, rpoN, ABR54544.1, rpoH, rpoB2, rpoB1, rpoA1, rpoA2, ABR54646.1, tfe, ABR54956.1, ABR55004.1, ABR55158.1, tbp, rpoL, ABR55321.1 -> Transcription, DNA-templated
ABR54058.1, ABR54059.1, ABR54060.1, ABR54061.1, ABR54063.1, ABR54064.1, ABR54065.1, ABR54066.1 -> Mixed, incl. Helicase/UvrB, N-terminal, and Aquaporin-like
ABR54539.1, rpoN, ABR54544.1, rpoB2, rpoB1, rpoA1, rpoA2, ABR55004.1, ABR55158.1, rpoL, ABR55321.1 -> RNA polymerase
ABR53932.1, ABR53953.1, ABR53954.1, ABR54655.1, ABR54705.1, ABR54754.1, ABR54755.1, ABR54756.1, ABR54757.1, ABR54758.1, ABR54759.1, ABR54807.1, ABR54829.1, ABR54860.1, ABR54917.1, ABR54918.1, ABR55007.1, ABR55014.1, ABR55015.1, ABR55117.1, ABR55118.1, ABR55210.1, ABR55211.1, ABR55212.1, ABR55215.1, ABR55216.1, ABR55217.1, ABR55251.1, ABR55253.1, ABR55255.1, ABR55361.1, ABR55374.1, ABR55404.1, ABR55515.1, ABR55516.1, ABR55517.1 -> Mostly uncharacterized, incl. Selenocompound metabolism, and CoA enzyme activase
ABR53932.1, ABR53953.1, ABR53954.1, ABR54655.1, ABR54705.1, ABR54754.1, ABR54755.1, ABR54756.1, ABR54757.1, ABR54758.1, ABR54759.1, ABR54807.1, ABR54829.1, ABR54860.1, ABR54917.1, ABR54918.1, ABR55007.1, ABR55014.1, ABR55015.1, ABR55117.1, ABR55118.1, ABR55361.1, ABR55404.1 -> Mixed, incl. Selenocompound metabolism, and Transcription regulator HTH, LysR
ABR53932.1, ABR53953.1, ABR53954.1, ABR54705.1, ABR54754.1, ABR54755.1, ABR54756.1, ABR54757.1, ABR54758.1, ABR54759.1, ABR54917.1, ABR54918.1, ABR55117.1, ABR55118.1, ABR55361.1, ABR55404.1 -> Mixed, incl. Selenocompound metabolism, and Transcription regulator HTH, LysR
ABR53932.1, ABR54705.1, ABR55117.1, ABR55118.1, ABR55361.1 -> Selenocompound metabolism
ABR54754.1, ABR54755.1, ABR54756.1, ABR54757.1, ABR54758.1, ABR54759.1 -> Mixed, incl. ATP/ADP-dependent (S)-NAD(P)H-hydrate dehydratase, and Helicase
ABR54539.1, rpoN, ABR54544.1, ABR55158.1, ABR55321.1 -> RNA polymerase
ABR54655.1, ABR54807.1, ABR54829.1, ABR54860.1, ABR55007.1 -> Mixed, incl. Polyamine metabolic process, and Polymerase/histidinol phosphatase-like
ABR55210.1, ABR55211.1, ABR55212.1, ABR55215.1, ABR55216.1, ABR55217.1, ABR55251.1, ABR55253.1, ABR55255.1, ABR55374.1, ABR55515.1, ABR55516.1, ABR55517.1 -> Mixed, incl. CoA enzyme activase, and FldB/FldC dehydratase alpha/beta subunit
ABR55251.1, ABR55253.1, ABR55255.1, ABR55374.1, ABR55515.1 -> CoA enzyme activase, and FldB/FldC dehydratase alpha/beta subunit
ABR55210.1, ABR55211.1, ABR55212.1, ABR55215.1, ABR55216.1, ABR55217.1 -> Mixed, incl. DsrEFH-like, and Rubredoxin-like domain
ABR54015.1, ABR54016.1, ABR54056.1, ABR54071.1, ABR54133.1, ABR54243.1, ABR54244.1, ABR55107.1, ABR55108.1, ABR55388.1, ABR55389.1, ABR55390.1, ABR55391.1 -> Mixed, incl. Mitochondrial biogenesis AIM24, and Site of DNA damage
ABR54015.1, ABR54016.1, ABR55107.1, ABR55108.1, ABR55388.1, ABR55389.1, ABR55390.1, ABR55391.1 -> Mixed, incl. Mitochondrial biogenesis AIM24, and Site of DNA damage
ABR54056.1, ABR54071.1, ABR54133.1, ABR54243.1, ABR54244.1 -> Mixed, incl. BspA type Leucine rich repeat region, and 2 iron, 2 sulfur cluster binding
ABR53933.1, ABR53934.1, ABR54169.1, ABR54498.1, ABR54499.1, ABR54504.1, ABR54548.1, ABR54710.1, ubiX, ABR54866.1, ABR54887.1, ABR54888.1, ABR54889.1, ABR54890.1, ABR55076.1, ABR55077.1, ABR55366.1, ABR55367.1, ABR55425.1, ABR55473.1, ABR55574.1 -> Mixed, incl. Class III signal peptide motif, and Prenyltransferase activity
ABR53933.1, ABR54498.1, ABR54499.1, ABR54548.1, ABR54710.1, ABR54887.1, ABR54888.1, ABR54889.1, ABR54890.1, ABR55366.1, ABR55367.1, ABR55425.1, ABR55473.1, ABR55574.1 -> Mixed, incl. Class III signal peptide motif, and SNARE associated Golgi protein
ABR53933.1, ABR54498.1, ABR54499.1, ABR55366.1, ABR55367.1, ABR55574.1 -> Class III signal peptide motif
ABR53934.1, ABR54504.1, ubiX, ABR54866.1, ABR55076.1, ABR55077.1 -> Mixed, incl. Prenyltransferase activity, and HD domain
ABR54523.1, ABR54525.1, ABR54527.1, ABR54528.1, ABR54533.1, ABR54534.1, lysS -> Mixed, incl. Met-10+ like-protein, and 4Fe-4S binding domain
ABR54333.1, ABR54493.1, ABR55396.1, ABR55484.1, ABR55485.1, ABR55486.1, ABR55560.1 -> Mixed, incl. ArsR-like helix-turn-helix domain, and Arc-type ribbon-helix-helix
ABR53965.1, ABR54416.1, ABR54417.1, ABR54418.1, ABR54419.1, ABR54420.1, ABR54431.1, ABR54480.1, ABR54481.1, ABR54482.1, ABR54483.1, ABR54484.1, ABR54487.1, ABR54488.1, ABR55089.1, ABR55090.1, ABR55091.1, ABR55092.1, ABR55120.1, ABR55121.1, ABR55122.1 -> Mostly uncharacterized, incl. Cytidine deaminase-like, and 4Fe-4S single cluster domain
ABR53965.1, ABR54416.1, ABR54417.1, ABR54418.1, ABR54419.1, ABR54420.1, ABR54431.1, ABR54480.1, ABR54481.1, ABR54482.1, ABR54483.1, ABR54484.1, ABR54487.1, ABR54488.1 -> Mostly uncharacterized, incl. Cytidine deaminase-like, and Putative zinc- or iron-chelating domain
ABR53965.1, ABR54416.1, ABR54417.1, ABR54418.1, ABR54419.1, ABR54420.1, ABR54480.1 -> Mixed, incl. Cytidine deaminase-like, and MetI-like superfamily
